Reactions with no subsystem in Corynebacterium glucuronolyticum ATCC 51866
Subsystem of AGORA2 Corynebacterium glucuronolyticum ATCC 51866, a genome-scale metabolic model of Corynebacterium glucuronolyticum ATCC 51866, version 2.01. It holds 16 reactions and 37 genes.

reaction | equation | compartment | EC | gene rule | PMID
ATP synthase (four protons for one ATP) | ADP [cytosol] + 4 H+ [extracellular space] + phosphate [cytosol] -> ATP [cytosol] + H2O [cytosol] + 3 H+ [cytosol] | several | 3.6.3.14 | unknown gene and HMPREF0293_RS11405 and HMPREF0293_RS11395 and HMPREF0293_RS11390 and HMPREF0293_RS11385 and unknown gene and HMPREF0293_RS11400 and unknown gene and HMPREF0293_RS11365 | -
cytochrome-c oxidase (2 protons) | 2 Ferrocytochrome C + 2 H+ + 0.5 O2 -> 2 Ferricytochrome c + H2O | cytosol | 1.9.3.1 | HMPREF0293_RS09305 or HMPREF0293_RS05290 or HMPREF0293_RS09315 or WP_005389430.1 | -
cytochrome-c oxidase (H+/e- = 2) | 2 Ferrocytochrome C [cytosol] + 6 H+ [cytosol] + 0.5 O2 [cytosol] -> 2 Ferricytochrome c [cytosol] + H2O [cytosol] + 4 H+ [extracellular space] | several | 1.9.3.1 | HMPREF0293_RS09305 and HMPREF0293_RS09315 and unknown gene and HMPREF0293_RS05290 | -
flavin reductase (NAD) | H+ + NADH + Riboflavin -> NAD+ + Reduced riboflavin | cytosol | 1.5.1.36, 1.5.1.41 | HMPREF0293_RS07590 | -
ferredoxin oxidoreductase | Reduced ferredoxin + NADP+ <-> Oxidized ferredoxin + H+ + NADPH | cytosol | 1.18.1.2 | HMPREF0293_RS02465 | -
hydrogenase (ubiquinone-8: 2 protons) | Hydrogen [cytosol] + 2 H+ [cytosol] + Ubiquinone-8 [cytosol] -> 2 H+ [extracellular space] + Ubiquinol-8 [cytosol] | several | 1.12.99.6 | (HMPREF0293_RS03425 and HMPREF0293_RS03430) or unknown genes and HMPREF0293_RS03435) | -
NADH dehydrogenase (ubiquinone-8 & 3.5 protons) | 4.5 H+ [cytosol] + NADH [cytosol] + Ubiquinone-8 [cytosol] -> 3.5 H+ [extracellular space] + NAD+ [cytosol] + Ubiquinol-8 [cytosol] | several | 1.6.5.3 | HMPREF0293_RS04915 and HMPREF0293_RS04955 and HMPREF0293_RS04950 and HMPREF0293_RS04965 and HMPREF0293_RS04905 and HMPREF0293_RS04935 and HMPREF0293_RS04910 and HMPREF0293_RS04920 and HMPREF0293_RS04930 and HMPREF0293_RS04945 and HMPREF0293_RS04940 and HMPREF0293_RS04925 and HMPREF0293_RS04960 and HMPREF0293_RS04900 | -
sn-glycerol 3-phosphate:quinone oxidoreductase | Glycerol 3-phosphate + Chinone <-> Dihydroxyacetone phosphate + Hydroquinone | cytosol | - | HMPREF0293_RS08710 or WP_005395346.1 or WP_005396165.1 | -
Cytochrome oxidase, proton pump (Menaquinol) | 4 H+ [cytosol] + Menaquinol 8 [cytosol] + 0.5 O2 [cytosol] -> H2O [cytosol] + 4 H+ [extracellular space] + Menaquinone 8 [cytosol] | several | 1.10.3.12 | 548478.3.1065_6.peg or 548478.3.1875_5.peg or 548478.3.1876_8.peg or 548478.3.1878_7.peg | -
Hydrogenase (menaquinone8: 2 protons) | Hydrogen [cytosol] + 2 H+ [cytosol] + Menaquinone 8 [cytosol] -> 2 H+ [extracellular space] + Menaquinol 8 [cytosol] | several | 1.12.99.6 | HMPREF0293_RS03430 and HMPREF0293_RS03425 | -
Dimethyl sulfoxide reductase (Menaquinol 8) | Dimethyl sulfoxide + Menaquinol 8 -> Dimethyl sulfide + H2O + Menaquinone 8 | cytosol | 1.8.5.3 | HMPREF0293_RS01100 and unknown genes | -
bio1 | 0.0030965 10-Formyltetrahydrofolate + 0.0030965 2-Demethylmenaquinone 8 + 0.0030965 5-Methyltetrahydrofolate + 0.0030965 acyl carrier protein + 0.025011 Peptidoglycan polymer (n subunits) + 0.0030965 Adenosylcobalamin + 0.42793 L-alanine + 0.0030965 S-Adenosyl-L-methionine + 0.2467 L-arginine + 0.20083 L-asparagine + 0.20083 L-aspartate + 40.1102 ATP + 0.0030965 calcium(2+) + 0.0030965 Chloride + 0.010648 cardiolipin (tetraoctadecanoyl, n-C18:0) + 0.010648 cardiolipin (14-methyl-hexadecanoyl, anteiso-C17) + 0.010648 cardiolipin (15-methyl-hexadecanoyl, iso-C17) + 0.0030965 CoA + 0.0030965 Co2+ + 0.084104 CTP + 0.0030965 Cu2+ + 0.076147 L-cysteine + 0.013007 dATP + 0.019031 dCTP + 0.019031 dGTP + DNA replication + 0.013007 dTTP + 0.0030965 FAD + 0.0030965 Fe2+ + 0.0030965 Fe3+ + 0.21909 L-glutamine + 0.21909 L-glutamate + 0.50987 Glycine + 0.001806 glycerol teichoic acid (n=45), linked, unsubstituted + 0.001806 glycerol teichoic acid (n=45), linked, D-ala substituted + 0.001806 glycerol teichoic acid (n=45), linked, glucose substituted + 0.0030965 Reduced glutathione + 0.13541 GTP + 35.5403 H2O + 0.079264 L-histidine + 0.2418 L-isoleucine + 0.0030965 potassium + 0.37539 L-leucine + 0.28544 L-lysine + 0.1278 L-methionine + 0.0030965 magnesium + 0.0030965 Mn2+ + 0.0030965 Menaquinone 8 + 0.0030965 NAD+ + 0.0030965 NADP+ + 0.010648 phosphatidylethanolamine (dioctadecanoyl, n-C18:0) + 0.010648 Phosphatidylethanolamine (14-methyl-hexadecanoyl, anteiso-C17) + 0.010648 Phosphatidylethanolamine (15-methyl-hexadecanoyl, iso-C17) + 0.010648 Phosphatidylglycerol (dioctadecanoyl, n-C18:0) + 0.010648 Phosphatidylglycerol (14-methyl-hexadecanoyl, anteiso-C17) + 0.010648 Phosphatidylglycerol (15-methyl-hexadecanoyl, iso-C17) + 0.15452 L-phenylalanine + 0.0030965 Protoheme + 0.18435 L-proline + Protein biosynthesis + 0.0030965 Putrescine + 0.0030965 Pyridoxal 5-phosphate + 0.0030965 Ubiquinone-8 + 0.0030965 Riboflavin + RNA transcription + 0.17946 L-serine + 0.0030965 Siroheme + 0.0030965 sulfate + 0.0030965 Spermidine + 0.001885 minor teichoic acid (acetylgalactosamine glucose phosphate, n=30) + 0.0030965 5,6,7,8-Tetrahydrofolate + 0.0030965 Thiamine diphosphate + 0.21107 L-threonine + 0.047202 L-tryptophan + 0.12068 L-tyrosine + 0.025011 Undecaprenyl diphosphate + 0.001806 UDP-D-glucuronate + 0.090832 UTP + 0.35223 L-valine + 0.0030965 Zinc -> 0.025011 Peptidoglycan polymer (n-1 subunits) + 40 ADP + 0.0030965 apoprotein + Produced biomass + 0.0030965 Cobinamide + 0.0030965 5,6-Dimethylbenzimidazole + 40 H+ + 39.9969 phosphate + 0.48459 Diphosphate | cytosol | - | - | -
Trimethylamine N-oxide reductase (menaquinol 8) | H+ + Menaquinol 8 + Trimethylamine N-oxide -> H2O + Menaquinone 8 + trimethylamine | cytosol | 1.6.6.9 | unknown gene and HMPREF0293_RS01100 and unknown gene | -
Dimethyl sulfoxide reductase (Demethylmenaquinol 8) | 2-Demethylmenaquinol 8 + Dimethyl sulfoxide -> 2-Demethylmenaquinone 8 + Dimethyl sulfide + H2O | cytosol | 1.8.5.3 | unknown gene and HMPREF0293_RS01100 and unknown gene | -
Hydrogenase (Demethylmenaquinone-8: 2 protons) | 2-Demethylmenaquinone 8 + Hydrogen -> 2-Demethylmenaquinol 8 | cytosol | 1.12.99.6 | HMPREF0293_RS03430 and HMPREF0293_RS03425 | -
Trimethylamine N-oxide reductase (demethylmenaquinol 8) | 2-Demethylmenaquinol 8 + H+ + Trimethylamine N-oxide -> 2-Demethylmenaquinone 8 + H2O + trimethylamine | cytosol | 1.6.6.9 | unknown gene and HMPREF0293_RS01100 and unknown gene | -

Genes: HMPREF0293_RS11405, HMPREF0293_RS11395, HMPREF0293_RS11390, HMPREF0293_RS11385, HMPREF0293_RS11400, HMPREF0293_RS11365, HMPREF0293_RS09305, HMPREF0293_RS05290, HMPREF0293_RS09315, WP_005389430.1, 548478.3.1065_6.peg, 548478.3.1875_5.peg, 548478.3.1876_8.peg, 548478.3.1878_7.peg, HMPREF0293_RS01100, HMPREF0293_RS07590, HMPREF0293_RS02465, HMPREF0293_RS03425, HMPREF0293_RS03430, HMPREF0293_RS03435, HMPREF0293_RS04915, HMPREF0293_RS04955, HMPREF0293_RS04950, HMPREF0293_RS04965, HMPREF0293_RS04905, HMPREF0293_RS04935, HMPREF0293_RS04910, HMPREF0293_RS04920, HMPREF0293_RS04930, HMPREF0293_RS04945, HMPREF0293_RS04940, HMPREF0293_RS04925, HMPREF0293_RS04960, HMPREF0293_RS04900, HMPREF0293_RS08710, WP_005395346.1, WP_005396165.1